O-Antigen repeat unit biosynthesis - Psychrobacillus sp. AK 1817
KEGG pathway psyh00542
Organism: Psychrobacillus sp. AK 1817 (Prokaryotes > Bacteria > Bacilli > Psychrobacillus)
Projected from a reference pathway through KEGG orthologs, so not all of it need apply to this organism.
Class: Metabolism > Glycan biosynthesis and metabolism

## Genes
D0S48_07360: undecaprenyl/decaprenyl-phosphate alpha-N-acetylglucosaminyl 1-phosphate transferase [K02851; EC 2.7.8.33, 2.7.8.35]
